Organism: Planktothrix rubescens CCAP 1459/22. Proteins placed by automatic annotation (unreviewed entries).

Sub-pathway: L-glutamate 5-semialdehyde from L-glutamate
Step 1 of 2: glutamate 5-kinase (EC 2.7.2.11). Genes: proB (PLAN_60121, A0A6J7ZT17)
  L-glutamate + ATP = L-glutamyl 5-phosphate + ADP [RHEA:14877]
Step 2 of 2: glutamate-5-semialdehyde dehydrogenase (EC 1.2.1.41). Genes: proA (PLAN_120315, A0A6J7ZDY3), proA (PLAN_40863, A0A6J7ZPB2)
  L-glutamate 5-semialdehyde + phosphate + NADP(+) = L-glutamyl 5-phosphate + NADPH + H(+) [RHEA:19541]

Sub-pathway: L-proline from L-glutamate 5-semialdehyde
Step 1 of 1: pyrroline-5-carboxylate reductase (EC 1.5.1.2). Genes: proC (PLAN_41185, A0A6J7ZQ53)
  L-proline + NADP(+) = (S)-1-pyrroline-5-carboxylate + NADPH + 2 H(+) [RHEA:14109]
  L-proline + NAD(+) = (S)-1-pyrroline-5-carboxylate + NADH + 2 H(+) [RHEA:14105]

Pathway: L-proline biosynthesis (amino-acid biosynthesis) in Planktothrix rubescens CCAP 1459/22.
